L-proline biosynthesis in Streptomyces mesophilus

Class: Amino-acid biosynthesis. Proteins placed by automatic annotation (unreviewed entries).

Sub-pathway: L-glutamate 5-semialdehyde from L-glutamate
Step 1 of 2: glutamate 5-kinase (EC 2.7.2.11). Genes: proB (G6045_09995, A0A6G4XGM8)
  L-glutamate + ATP = L-glutamyl 5-phosphate + ADP [RHEA:14877]
Step 2 of 2: glutamate-5-semialdehyde dehydrogenase (EC 1.2.1.41). Genes: proA (G6045_09985, A0A6G4XF27)
  L-glutamate 5-semialdehyde + phosphate + NADP(+) = L-glutamyl 5-phosphate + NADPH + H(+) [RHEA:19541]

Sub-pathway: L-proline from L-glutamate 5-semialdehyde
Step 1 of 1: pyrroline-5-carboxylate reductase (EC 1.5.1.2). Genes: proC (G6045_33935, A0A6G4XTU5)
  L-proline + NAD(+) = (S)-1-pyrroline-5-carboxylate + NADH + 2 H(+) [RHEA:14105]
  L-proline + NADP(+) = (S)-1-pyrroline-5-carboxylate + NADPH + 2 H(+) [RHEA:14109]

Not placed at a step:
Other members. Genes: rocD (G6045_26505, A0A6G4XNL9)
